EMBL GEMs Planomicrobium okeanokoites Marseille P2029, a genome-scale metabolic model of Planomicrobium okeanokoites Marseille P2029: subsystems with one or two reactions
The model file names no subsystems; reactions are grouped by the subsystem or pathway that their identifiers have in BiGG, VMH, KEGG or MetaCyc, so a group may be only a fragment of its pathway.

Glycolysis
1. Dehydrogluconokinase, EC 2.7.1.13
   ATP + 2 H+ + 2-Dehydro-D-gluconate => ADP + 6-Phospho-2-dehydro-D-gluconate  (cytosol)
   Genes: WP_084243756.1
2. Phosphogluconate 2 dehydrogenase, EC 1.1.1.43
   NADPH + 6-Phospho-2-dehydro-D-gluconate <=> 6-Phospho-D-gluconate + 2 H+ + NADP+  (cytosol)
   Genes: WP_084244053.1

Ubiquinone and other terpenoid-quinone biosynthesis
1. 2 succinyl 6 hydroxy 2 4 cyclohexadiene 1 carboxylate synthase, EC 2.2.1.9, 2.5.1.64, 4.1.1.71
   2-Oxoglutarate + H+ + Isochorismate => 2-Succinyl-6-hydroxy-2,4-cyclohexadiene-1-carboxylate + CO2 + Pyruvate  (cytosol)
   Genes: WP_084246650.1

Benzoate degradation
1. 3-oxoadipyl-CoA thiolase, EC 2.3.1.174
   CoA + 3-Oxoadipyl-CoA => Acetyl-CoA + Succinyl-CoA  (cytosol)
   Genes: WP_084243088.1 or WP_084245419.1

Urea cycle and metabolism of amino groups
1. 4-Aminobutyraldehyde:NAD+ oxidoreductase, EC 1.2.1.3
   4-Aminobutanal + H2O + NADP+ => 4-Aminobutanoate + 2 H+ + NADPH  (cytosol)
   Genes: WP_084246734.1

Vitamins & Cofactor Biosynthesis
1. [acyl-carrier-protein] phosphodiesterase, EC 3.1.4.14
   Acyl carrier protein + H2O => Apoprotein + H+ + Pantetheine 4'-phosphate  (cytosol)
   Genes: WP_084243075.1

Propanoate metabolism
1. Acetyl-CoA synthase (propionate), EC 6.2.1.17
   ATP + CoA + Propionate (n-C3:0) => AMP + Propanoyl-CoA + Diphosphate  (cytosol)
   Genes: WP_084246539.1
2. Propionyl-CoA carboxylase, EC 6.4.1.3
   ATP + Bicarbonate + Propanoyl-CoA => ADP + H+ + (S)-Methylmalonyl-CoA + Phosphate  (cytosol)
   Genes: WP_084244971.1 or WP_084246000.1 or (WP_084244969.1 and WP_084246000.1)

Alternate Carbon, Butanediol Metabolism
1. Acetoin dehydrogenase
   CoA + NAD+ + R Acetoin => Acetaldehyde + Acetyl-CoA + H+ + NADH  (cytosol)
   Genes: WP_084246541.1 and WP_084246543.1 and WP_084246830.1

Nucleotides
1. Adenylate kinase (d form)
   DAMP + DATP <=> 2 DADP  (cytosol)
   Genes: WP_084242172.1

Purine metabolism (De novo)
1. Phosphoribosylaminoimidazole carboxylase  ATP dependent
   5-amino-1-(5-phospho-D-ribosyl)imidazole + ATP + CO2 + H2O => 5-amino-1-(5-phospho-D-ribosyl)imidazole-4-carboxylate + ADP + 2 H+ + Phosphate  (cytosol)
   Genes: WP_084242333.1 and WP_084242334.1

Stickland Reaction
1. D-alanine transaminase, EC 2.6.1.21
   2-Oxoglutarate + D-Alanine <=> D-Glutamate + Pyruvate  (cytosol)
   Genes: WP_084246582.1

Glycerolipid metabolism
1. Alcohol dehydrogenase  glycerol  NADP, EC 1.1.1.72
   D-Glyceraldehyde + H+ + NADPH => Glycerol + NADP+  (cytosol)
   Genes: WP_084242657.1 or WP_084243018.1
2. D-Glyceraldehyde dehydrogenase, EC 1.2.1.3
   D-Glyceraldehyde + H2O + NAD+ => (R)-Glycerate + 2 H+ + NADH  (cytosol)
   Genes: WP_084246734.1

Phenylalanine, tyrosine and tryptophan biosynthesis
1. Anthranilate synthase 2, EC 4.1.3.27
   Chorismate + Ammonium => Anthranilate + H+ + H2O + Pyruvate  (cytosol)
   Genes: WP_084243627.1 and WP_084243628.1

ATP-driven transport
1. L-arginine transport via ABC system, EC 3.6.3.21
   ATP [cytosol] + H2O [cytosol] + L-Arginine [extracellular space] => ADP [cytosol] + L-Arginine [cytosol] + H+ [cytosol] + Phosphate [cytosol]
   Genes: WP_084244587.1 and WP_084244589.1 and WP_084244591.1

Aromatic Compound degradation
1. Benzyl alcohol dehydrogenase, EC 1.1.1.90
   NAD+ + Benzyl alcohol <=> H+ + NADH + Benzaldehyde  (cytosol)
   Genes: WP_084243945.1
2. Benzaldehyde dehydrogenase, EC 1.2.1.29
   H2O + NAD+ + Benzaldehyde => 2 H+ + NADH + Benzoate  (cytosol)

Cellulose Metabolism
1. Celluase
   2 H2O + Cellulose (n=6 repeating units) => 3 Cellobiose  (cytosol)

Alternate Carbon and Nitrogen source, Amines and Polyamines Metabolism
1. CHOLINE-SULFATASE-RXN, EC 3.1.6.6
   H2O + Choline sulfate => Choline + H+ + Sulfate  (cytosol)
   Genes: WP_084242970.1

Other Amino Acid Metabolism
1. D amino acid oxidase, EC 1.4.3.3
   D-Alanine + H2O + O2 => Hydrogen peroxide + Ammonium + Pyruvate  (cytosol)
   Genes: WP_084243395.1

Folate biosynthesis
1. Dihydroneopterin aldolase
   Dihydroneopterin => Glycolaldehyde + 2 Amino 4 hydroxy 6 hydroxymethyl 7 8 dihydropteridine  (cytosol)
   Genes: WP_084242221.1
2. Dihydropteroate synthase
   4-Aminobenzoate + 2 Amino 4 hydroxy 6 hydroxymethyl 7 8 dihydropteridine => Dihydropteroate + H2O  (cytosol)
   Genes: WP_084242253.1

Riboflavin metabolism
1. GTP cyclohydrolase II
   GTP + 3 H2O => Formate + 2 H+ + Diphosphate + 2 5 Diamino 6 hydroxy 4 5 phosphoribosylamino pyrimidine  (cytosol)
   Genes: WP_084243257.1 or WP_084243966.1
2. Diaminohydroxyphosphoribosylaminopyrimidine deaminase
   H+ + H2O + 2 5 Diamino 6 hydroxy 4 5 phosphoribosylamino pyrimidine => 5-Amino-6-(5'-phosphoribosylamino)uracil + Ammonium  (cytosol)
   Genes: WP_084243258.1

Fatty acid synthesis
1. Fatty acid biosynthesis (n-C20:0)
   3 H+ + Malonyl-[acyl-carrier protein] + 2 NADPH + Octadecanoyl-ACP (n-C18:0ACP) => Acyl carrier protein + CO2 + H2O + 2 NADP+ + Eicosanoyl-ACP (n-C20:0)  (cytosol)
2. B-ketoacyl synthetase (n-C18:1)
   Acetyl-CoA + 22 H+ + 8 Malonyl-CoA + 15 NADPH => 8 CO2 + 9 CoA + 7 H2O + 15 NADP+ + Octadecenoate (n-C18:1)  (cytosol)

Fructose and mannose metabolism
1. D Fructose 1 phosphate D glyceraldehyde 3 phosphate lyase, EC 4.1.2.13
   D-Fructose 1-phosphate <=> Dihydroxyacetone phosphate + D-Glyceraldehyde  (cytosol)
   Genes: WP_084244220.1
2. Mannose 1 phosphate guanylyltransferase, EC 2.7.7.13
   GTP + H+ + D-Mannose 1-phosphate => GDP-D-mannose + Diphosphate  (cytosol)
   Genes: WP_084243357.1

Phosphate and sulfur
1. FMN dependent monooxygenase  ethanesulfonate
   O2 + Ethanesulfonate + Flavin mononucleotide reduced => Acetaldehyde + FMN + H+ + H2O + Sulfite  (cytosol)

Energy Metabolism
1. Quinon:iron(III) oxidoreductase
   2 Fe3+ [extracellular space] + Ubiquinol [cytosol] => 2 Fe2+ [extracellular space] + 2 H+ [extracellular space] + Ubiquinone [cytosol]

Glycine, serine and threonine metabolism
1. Glycine-cleavage complex, EC 1.4.4.2
   Glycine + H+ + Lipoylprotein => CO2 + S Aminomethyldihydrolipoylprotein  (cytosol)
   Genes: WP_084246070.1 and WP_084246072.1

One carbon pool by folate
1. Glycine cleavage complex, EC 2.1.2.10
   5,6,7,8-Tetrahydrofolate + S Aminomethyldihydrolipoylprotein => 5,10-Methylenetetrahydrofolate + Ammonium + Dihydrolipolprotein  (cytosol)
   Genes: WP_084246074.1

Galactose metabolism
1. Beta-glucuronidase (tryptophanyl)
   H2O + Tryptophanyl-beta-D-glucuronide => D-Glucuronate + H+ + L-Tryptophan  (cytosol)
2. Glucuronosyltransferase (tryptophanyl)
   L-Tryptophan + UDP-D-glucuronate <=> UDP + Tryptophanyl-beta-D-glucuronide  (cytosol)

Glucan Metabolism
1. Glucan hydrolysis by beta-1,4- and beta-1,3 glucosidase
   3 H2O + Beta-1,3/1,4-glucan (Barley, n=4, Glc beta1->3,4 Glc) => 4 D-Glucose  (cytosol)
   Genes: WP_084245052.1
2. Glucan hydrolysis by beta-1,4- and beta-1,3 glucosidase
   5 H2O + Beta-1,3/1,4-glucan (Barley, n=6, Glc beta1->3,4 Glc) => 6 D-Glucose  (cytosol)
   Genes: WP_084245052.1

Glyoxylate Metabolism
1. Glycerate kinase, EC 2.7.1.31
   ATP + (R)-Glycerate => 3-Phospho-D-glycerate + ADP + H+  (cytosol)
   Genes: WP_084245799.1

Calvin cycle/Pentose phosphate pathway
1. Glyoxalase I; Ni-dependent, EC 4.4.1.5
   (R)-S-Lactoylglutathione <=> Reduced glutathione + Methylglyoxal  (cytosol)
   Genes: WP_084243408.1

Glutathione metabolism
1. Glutathione peridoxase, EC 1.11.1.9
   2 Reduced glutathione + Hydrogen peroxide => Oxidized glutathione + 2 H2O  (cytosol)
   Genes: WP_084242661.1

Terpenoid backbone biosynthesis
1. Hydroxymethylglutaryl-CoA lyase, EC 4.1.3.4
   Hydroxymethylglutaryl CoA => Acetoacetate + Acetyl-CoA  (cytosol)
   Genes: WP_084245417.1

Central Metabolism
1. Inositol 2-dehydrogenase, EC 1.1.1.18
   Myo-Inositol + NAD+ => H+ + NADH + 2-Inosose  (cytosol)
   Genes: WP_084246714.1
2. 3-oxoacid CoA-transferase (Succinyl-CoA: acetoacetate), EC 2.8.3.5
   Acetoacetate + Succinyl-CoA => Acetoacetyl-CoA + Succinate  (cytosol)
   Genes: WP_084243403.1 or (WP_084246598.1 and WP_084246600.1)

Channel-type facilitator
1. Potassium transport out via proton antiport
   Potassium [cytosol] + H+ [extracellular space] => H+ [cytosol] + Potassium [extracellular space]
   Genes: WP_084242475.1 or WP_084242476.1 or WP_084242477.1 or WP_084242478.1 or WP_084242480.1 or WP_084242481.1

Laminarine Metabolism
1. Laminaribiase
   H2O + Laminaribiose => 2 D-Glucose  (cytosol)
   Genes: WP_084245052.1

1 2 Propanediol Catabolism
1. Methylmalonate-semialdehyde dehydrogenase (propanol), EC 1.2.1.87
   CoA + NAD+ + Propanal <=> H+ + NADH + Propanoyl-CoA  (cytosol)

Nicotinate and nicotinamide metabolism
1. NAPRTase, EC 2.4.2.11
   H+ + Nicotinate + 5-Phospho-alpha-D-ribose 1-diphosphate => Nicotinate D-ribonucleotide + Diphosphate  (cytosol)
   Genes: WP_084242634.1

Biomass and maintenance functions
1. Nucleoside-triphosphatase (ATP), EC 3.6.4.9
   ATP + H2O => ADP + H+ + Phosphate  (cytosol)
   Genes: WP_084242226.1 or WP_084245106.1 or WP_084246167.1
2. ATP maintenance requirement, EC 3.6.1.15, 3.6.1.3, 3.6.1.5
   ATP + H2O => ADP + H+ + Phosphate  (cytosol)
   Genes: none (spontaneous)

Aromatic Acid Breakdown
1. Phenylacetic acid transport via outer membrane porin
   Phenylacetic acid [extracellular space] <=> Phenylacetic acid [periplasm]
   Genes: WP_084245755.1

Respiration
1. Polyphosphate kinase
   ATP + Diphosphate => ADP + Inorganic triphosphate  (cytosol)
   Genes: WP_084242674.1
2. Polyphosphate kinase
   ATP + Phosphate => ADP + Diphosphate  (cytosol)
   Genes: WP_084242674.1

Redox Metabolism
1. Peroxidase (multiple substrates), EC 1.11.1.7
   Hydrogen peroxide + Methanol => Formaldehyde + 2 H2O  (cytosol)
   Genes: WP_084243471.1

Raffinose Metabolism
1. Raffinose hydrolyzing enzyme, EC 3.2.1.26
   H2O + Raffinose => D-Fructose + Melibiose  (cytosol)
   Genes: WP_084243670.1

Pentose and glucuronate interconversions
1. Ribitol transport in via proton symporter
   H+ [extracellular space] + Ribitol [extracellular space] => H+ [cytosol] + Ribitol [cytosol]
2. Ribitol dehydrogenase, EC 1.1.1.56
   NAD+ + Ribitol <=> H+ + NADH + D-Ribulose  (cytosol)
   Genes: WP_084245060.1

Glycogen and sucrose metabolism
1. Sucrose phosphate synthase, EC 2.4.1.14
   D-Fructose 6-phosphate + UDPglucose => H+ + Sucrose 6-phosphate + UDP  (cytosol)
2. Sucrose-phosphate phosphatase, EC 3.1.3.24
   H2O + Sucrose 6-phosphate => Phosphate + Sucrose  (cytosol)
   Genes: WP_084243396.1

Alanine, aspartate and glutamate metabolism
1. Serine-pyruvate aminotransferase, EC 2.6.1.51
   Pyruvate + L-Serine <=> L-Alanine + Hydroxypyruvate  (cytosol)
   Genes: WP_084243991.1

SUCC transport
1. Succinate transport via ABC system
   ATP [cytosol] + H2O [cytosol] + Succinate [extracellular space] => ADP [cytosol] + H+ [cytosol] + Phosphate [cytosol] + Succinate [cytosol]
   Genes: WP_084243753.1

FUM transport
1. Succinate:fumarate antiporter
   Succinate [cytosol] + Fumarate [extracellular space] <=> Fumarate [cytosol] + Succinate [extracellular space]

Cofactor and Prosthetic Group Metabolism
1. Hydrogen peroxide reductase (thioredoxin), EC 1.11.1.16
   Hydrogen peroxide + Reduced thioredoxin => 2 H2O + Oxidized thioredoxin  (cytosol)
   Genes: WP_084242336.1 and WP_084246381.1

Thiamine metabolism
1. Thiaminase, EC 3.5.99.2
   H2O + Thiamin => 4-Amino-5-hydroxymethyl-2-methylpyrimidine + 4-Methyl-5-(2-hydroxyethyl)-thiazole + H+  (cytosol)
   Genes: WP_084243487.1

Tryptophan metabolism
1. Tryptophan transaminase, EC 2.6.1.27
   2-Oxoglutarate + L-Tryptophan <=> L-Glutamate + Indolepyruvate  (cytosol)
   Genes: WP_084242874.1 or WP_084244716.1

Aminosugar metabolism
1. UDP-N-acetyl-D-glucosamine 2-epimerase (Hydrolysis), EC 5.1.3.7
   H2O + UDP-N-acetyl-D-glucosamine => N-Acetyl-D-mannosamine + H+ + UDP  (cytosol)
   Genes: WP_084244250.1 or WP_084244514.1

Xylan Metabolism
1. Exo-xylosidase
   2 H2O + Xylotriose <=> 3 D-Xylose  (cytosol)
   Genes: WP_084245052.1
2. Exo-xylosidase
   H2O + Xylobiose <=> 2 D-Xylose  (cytosol)
   Genes: WP_084245052.1